Protein lipoylation via endogenous pathway in Colletotrichum musicola

Class: Protein modification. Proteins placed by automatic annotation (unreviewed entries).

Sub-pathway: protein N(6)-(lipoyl)lysine from octanoyl-[acyl-carrier-protein]
Step 2 of 2: lipoyl synthase (EC 2.8.1.8). Genes: CMUS01_13667 (A0A8H6JAV9)
  [[Fe-S] cluster scaffold protein carrying a second [4Fe-4S](2+) cluster] + N(6)-octanoyl-L-lysyl-[protein] + 2 oxidized [2Fe-2S]-[ferredoxin] + 2 S-adenosyl-L-methionine + 4 H(+) = [[Fe-S] cluster scaffold protein] + N(6)-[(R)-dihydrolipoyl]-L-lysyl-[protein] + 4 Fe(3+) + 2 hydrogen sulfide + 2 5'-deoxyadenosine + 2 L-methionine + 2 reduced [2Fe-2S]-[ferredoxin] [RHEA:16585]

Not placed at a step:
Other members. Genes: CMUS01_02945 (A0A8H6NU06)
